Organism: Homo sapiens

Components:
1. OSBPL9 (Oxysterol-binding protein-related protein 9, UniProt Q96SU4)
2. FUZ (Protein fuzzy homolog, UniProt Q9BT04)
3. OSBPL11 (Oxysterol-binding protein-related protein 11, UniProt Q9BXB4)

hu.MAP: huMAP3_01831.1
Evidence: machine learning method evidence used in automatic assertion (ECO:0008004)

Complex: Predicted complex FUZ-OSBPL11-OSBPL9
Complex Portal accession: CPX-13563